Organism: Homo sapiens
Source: HumanCyc 17.1
This pathway was predicted computationally in this organism.

Reaction steps:
1. 2 acetyl-CoA <=> acetoacetyl-CoA + coenzyme A (EC 2.3.1.9)
   enzyme: trifunctional enzyme beta subunit, mitochondrial precursor, encoded by HADHB; located in mitochondrion
   enzyme: acetyl-CoA acetyltransferase, encoded by ACAT1; activated by K+ (allosteric), Na+ (allosteric); evidence: experimental, PMID 17371050. Note: General Background Thiolases are ubiquitous and important enzymes. They function in both degradative and synthetic pathways. The degradative thiolases have a broad chain length specificity and are also termed 3-ketoacyl-CoA thiolases (EC 2.3.1.16), while the synthetic thiolases (EC 2.3.1.9), which can use only short chain fatty acyl-CoA molecules (maximally up to C4), are also known as acetoacetyl-CoA thiolases [PMID 17371050]. Some thiolases are dimers, but most thiolases are tetramers [PMID 16356722]. Mammalian tissues have at least four types of thiolases, which are found in different intracellular locations. cytosolic acetyl-CoA acetyltransferase catalyzes the formation of acetoacetyl-CoA, which is required for cholesterol biosynthesis (see mevalonate pathway I) [PMID 4156910]. Two types of mitochondrial thiolases have been identified: One is a broad-specificity mitochondrial 3-ketoacyl-CoA thiolase (EC 2.3.1.16) which is active towards short-, medium and long-chain fatty acyl-CoA, and catalyzes the last step of fatty acids β-oxidation (see fatty acid β-oxidation I). The other is a mitochondrial acetyl-CoA acetyltransferase, which seems to function in both ketone body and isoleucine metabolism [PMID 8487503]. The fourth enzyme is a peroxisomal 3-ketoacyl-CoA thiolase. Peroxisomes have their own discrete β-oxidation system [PMID 8993538, 627552]. About This Enyme The HS01167 gene encodes a mitochondrially localized tetrameric enzyme that catalyzes the reversible formation of acetoacetyl-CoA from two molecules of acetyl-CoA [PMID 1684944, 1351831]. The gene spans approximately 27 kb and contains 12 exons interrupted by 11 introns. The mitochondrial acetoacetyl-CoA thiolase is specific for acetoacetyl-CoA and 2-methylacetoacetyl-CoA [PMID 8487503], and has a broad tissue distribution [PMID 5725512]. The mitochondrial acetyl-CoA acetyltransferase is important in the pathways for the synthesis and degradation of ketone bodies as well as for the degradation of 2-methylacetoacetyl-CoA, which is degraded with a similar catalytic efficiency as acetoacetyl-CoA [PMID 17371050]. The enzyme is activated about 3-fold by K+ ions, which bind near the CoA binding site and the catalytic site. Another binding site binds Na+ ions [PMID 17371050]. Defects in the HS01167 gene are associated with the alpha-methylacetoaceticaciduria disorder, an inborn error of isoleucine catabolism characterized by urinary excretion of 2-methyl-3-hydroxybutyric acid, 2-methylacetoacetic acid, tiglylglycine, and butanone [PMID 1979337, 1715688].
   enzyme: acetyl-CoA acetyltransferase, encoded by ACAT2; evidence: experimental, PMID 15733928. Note: General Background Thiolases are ubiquitous and important enzymes. They function in both degradative and synthetic pathways. The degradative thiolases have a broad chain length specificity and are also termed 3-ketoacyl-CoA thiolases (EC 2.3.1.16), while the synthetic thiolases (EC 2.3.1.9), which can use only short chain fatty acyl-CoA molecules (maximally up to C4), are also known as acetoacetyl-CoA thiolases [PMID 17371050]. Some thiolases are dimers, but most thiolases are tetramers [PMID 16356722]. Mammalian tissues have at least four types of thiolases, which are found in different intracellular locations. cytosolic acetyl-CoA acetyltransferase catalyzes the formation of acetoacetyl-CoA, which is required for cholesterol biosynthesis (see mevalonate pathway I) [PMID 4156910]. Two types of mitochondrial thiolases have been identified: One is a broad-specificity mitochondrial 3-ketoacyl-CoA thiolase (EC 2.3.1.16) which is active towards short-, medium and long-chain fatty acyl-CoA, and catalyzes the last step of fatty acids β-oxidation (see fatty acid β-oxidation I). The other is a mitochondrial acetyl-CoA acetyltransferase, which seems to function in both ketone body and isoleucine metabolism [PMID 8487503]. The fourth enzyme is a peroxisomal 3-ketoacyl-CoA thiolase. Peroxisomes have their own discrete β-oxidation system [PMID 8993538, 627552]. About This Enyme cytosolic acetyl-CoA acetyltransferase is an enzyme involved in lipid metabolism. The HS04399 gene has been identified by sequencing a cDNA from liver [PMID 7911016] and localized to chromosome 6 [PMID 8812443]. A recombinant protein has been purified to homogeneity, and a high resolution crystal strucure was obtained [PMID 15733928]. The enzyme is a homotetramer of exact 222 symmetry. Reported patients with HS04399 deficiency have shown severe mental retardation and hypotonus [PMID 6150136]. The ACAT2 gene shows complementary overlapping with the 3-prime region of the TCP1 gene in both mouse and human. These genes are encoded on opposite strands of DNA, as well as in opposite transcriptional orientation [PMID 2475872].
2. acetoacetyl-CoA + H2O + acetyl-CoA => H+ + coenzyme A + (S)-3-hydroxy-3-methylglutaryl-CoA (EC 2.3.3.10)
   enzyme: hydroxymethylglutaryl-CoA synthase, encoded by HMGCS2; located in mitochondrial matrix; evidence: experimental, PMID 7893153. Note: The mitochondrial hydroxymethylglutaryl-CoA synthase catalyzes the first irreversible step in ketogenesis, condensing acetyl-CoA with acetoacetyl-CoA to form (S)-3-hydroxy-3-methylglutaryl-CoA (HMGCoA). This reaction represents the key enzymatic regulation of ketogenesis and is controled by succinylation of the enzyme and transcriptional regulation of the gene [PMID 10051425]. Transcription of HMGCoA Synthase is induced by fatty acids mediated by the peroxisome proliferator-activated receptor binding as a heterodimer together with retinoid X receptor to a nuclear receptor response element 104 base pairs upstream of the HMGCoA Synthase gene [PMID 7913466]. The human HMGCS2 gene has been cloned and sequenced revealing a protein of 508 amino acids with 60% homology to the cytosolic HMGCoA Synthase 1 protein [PMID 7851882, 7893153]. mitochondrial hydroxymethylglutaryl-CoA synthase contains a 40 amino acid N-terminal extension that encodes a mitochondrial targeting sequence. Mutations in this gene are known to cause a deficiency leading to severe hypoketotic hypoglycemia, mild hepatomegaly, or fatty liver, and a nondiagnostic pattern of urinary organic acids with increase of medium and short chain dicarboxylic acids [PMID 11479731, 11228257]. Structural and catalytic studies of mitochondrial hydroxymethylglutaryl-CoA synthase have demonstrated a three step ping-pong reaction involving a conserved Cys-His-Glu catalytic triad and an acyl-enzyme intermediate [PMID 20346956]. In the first step of acylation, His301 acts as a catalytic base for the Cys166 nucleophilic attack of the carbonyl carbon of Acetyl-CoA, releasing CoA [PMID 238985]. In the second, condensation step, the methyl group of acetyl-Cys interacts with Gly132 to form a carbanion, that attacks the distal carbonyl of the acetoacetyl-CoA substrate [PMID 10748155]. In the final step of hydrolysis, the enzyme-HMG-CoA intermediate is hydrolyzed to release the product and regenerate the cysteine. The resolved crystal structure supports this reaction mechanism and large region featuring a thiolase fold conserved among acyl-condensing enzymes. A smaller lower region contains several α-helices and β-strands that are unique among HMGCoA synthase enzymes. The interface between the two regions forms a tunnel containing the active site [PMID 20346956].
   enzyme: hydroxymethylglutaryl-CoA synthase, encoded by HMGCS1; evidence: experimental, PMID 7913309. Note: hydroxymethylglutaryl-CoA synthase catalyzes the condensation of acetyl-CoA with acetoacetyl-CoA to form (S)-3-hydroxy-3-methylglutaryl-CoA, an early stage in the synthesis of (R)-mevalonate, a precursor of cholesterol. The HS03634 gene has been cloned and sequenced [PMID 1358203]. The gene was expressed in E. coli, and the recombinant protein was purified and characterized [PMID 7913309]. The enzyme is a homodimer of 120 kDa. Catalysis proceeds by formation of a covalent acetyl-enzyme intermediate. Kinetic data suggest that the two substrates (acetyl-CoA and acetoacetyl-CoA) compete for binding to the same site.
3. 2 H+ + (S)-3-hydroxy-3-methylglutaryl-CoA + 2 NADPH <=> (R)-mevalonate + coenzyme A + 2 NADP+ (EC 1.1.1.34)
   enzyme: 3-hydroxy-3-methylglutaryl-coenzyme A reductase, encoded by HMGCR; inhibited by simvastatin acid (competitive), cholesterol; evidence: experimental, PMID 10698924. Note: 3-hydroxy-3-methylglutaryl-coenzyme A reductase catalyzes the reduction of (S)-3-hydroxy-3-methylglutaryl-CoA to (R)-mevalonate, the committed and rate-limiting step of cholesterol synthesis. The HS03652 gene, encoding the enzyme, has been cloned and characterized [PMID 2998972, 3866240], and the enzyme has been studied [PMID 2991281, 3860301]. Several mRNA forms have been reported [PMID 1979742]. The enzyme is regulated via a negative feedback mechanism mediated by sterols and non-sterol metabolites derived from (R)-mevalonate [PMID 12213890]. In mammalian cells this enzyme is normally suppressed by cholesterol derived from the internalization and degradation of low density lipoprotein (LDL) via the LDL receptor. Competitive inhibitors of the reductase induce the expression of LDL receptors in the liver, which in turn increases the catabolism of plasma LDL and lowers the plasma concentration of cholesterol, an important determinant of atherosclerosis. The enzyme has been targeted successfully by drugs in the clinical treatment of high serum cholesterol levels [PMID 11894121]. Three crystal structures of the catalytic portion of the enzyme, in complexes with (S)-3-hydroxy-3-methylglutaryl-CoA, with 3-hydroxy-3-methylglutarate and coenzyme A, and with 3-hydroxy-3-methylglutarate, coenzyme A and NADP+, have been obtained [PMID 10698924]. The enzymes from other mammals have been documented as dimers. The crystal structure of the human enzyme suggests that the dimers may also form tetramers [PMID 10698924].
4. (R)-mevalonate + ATP <=> ADP + H+ + mevalonate-5-phosphate (EC 2.7.1.36)
   enzyme: mevalonate kinase, encoded by MVK; activated by (2E,6E)-farnesyl diphosphate (allosteric); inhibited by geranyl diphosphate; evidence: experimental, PMID 9325256. Note: The HS03355 gene encodes the mevalonate kinase, a key enzyme in isoprenoid and sterol synthesis that catalyzes the ATP-dependent phosphorylation of (R)-mevalonate. The human MVK gene has been cloned and sequenced [PMID 1377680, 9146921]. The enzyme is regulated by by intermediates of the cholesterol and nonsterol isoprene biosynthetic pathways [PMID 9392419]. A recomninant enzyme has been purified and characterized [PMID 9325256]. The purified enzyme had a specific activity of 37 units/mg, Mevalonate kinase deficiency caused by mutations in HS03355 results in an accumulation of (R)-mevalonate (mevalonic aciduria) which causes a variety of symptoms such as psychomotor retardation, dysmorphic features, cataracts, hepatosplenomegaly, lymphadenopathy, anemia, hypotonia, myopathy, and ataxia [PMID 10369261, 11313768].
5. mevalonate-5-phosphate + ATP <=> ADP + mevalonate-diphosphate (EC 2.7.4.2)
   enzyme: phosphomevalonate kinase, encoded by PMVK; located in peroxisomal matrix; evidence: experimental, PMID 16519518, 17902708. Note: phosphomevalonate kinase (PMK) catalyzes the phosphorylation of (R)-5-phosphomevalonate to (R)-mevalonate diphosphate, a step in the synthesis of isoprenoids and several important compounds, including cholesterol. Animal and invertebrate PMKs are not orthologous to the enzymes from plant, fungi, or bacteria. The human HS08830 gene that encodes the protein was identifed with the isolation of two overlapping cDNAs [PMID 8663599]. The gene, which is expressed in many tissues, including heart, liver, skeletal muscle, kidney, pancreas, brain, placenta, and lung [PMID 8663599], contains a consensus peroxisomal targeting motif (Ser-Arg-Leu) at the C terminus of the protein [PMID 10191291]. This finding was originally interpreted as a peroxisomal location of the enzyme. This has been challenged by more detailed studies that suggested a cytosolic location of the enzyme [PMID 14729858]. However, the latest work so far has demonstrated that the enzyme is indeed peroxisomal [PMID 17180682]. The protein has been expressed as fusion protein with GST in Escherichia coli and purified, but was not characterized thoroughly at that time [PMID 9392419]. In another study a His-tagged version of the enzyme has been expressed in E. coli and purified, and that protein was studied in more detail, providing kinetic parameters and functional analysis [PMID 16519518, 17902708]. The protein was shown to be monomeric. A crystal structure has been published [PMID 18618710].
6. mevalonate-diphosphate + ATP => ADP + isopentenyl diphosphate + phosphate + CO2 (EC 4.1.1.33)
   enzyme: diphosphomevalonate decarboxylase, encoded by MVD; inhibited by diphosphoglycolyl proline (competitive); evidence: experimental, PMID 8626466, 18823933. Note: Mevalonate pyrophosphate decarboxylase catalyzes the conversion of mevalonate pyrophosphate into isopentenyl pyrophosphate in one of the early steps in cholesterol biosynthesis. It decarboxylates and dehydrates its substrate coupled with ATP hydrolysis. The HS09566 gene encoding the enzyme has been cloned from a cDNA, and the enzyme was expressed in baculovirus/insect cell expression system and purified to about 50%, with a specific activity of 2.4 units/mg [PMID 8626466]. Transcripts of this gene were observed in liver, skeletal muscle, heart, brain, placenta, lung, kidney, and pancreas [PMID 8626466]. A his-tagged version of the enzyme has been expressed in E. coli and purified to homogeneity, and the crystal structure has been determined [PMID 18823933].
7. isopentenyl diphosphate <=> dimethylallyl diphosphate (EC 5.3.3.2)
   enzyme: isopentenyl-diphosphate delta-isomerase, encoded by IDI2; located in peroxisome; evidence: experimental, PMID 17202134. Note: HS07522 encodes an enzyme that catalyzes the interconversion of 3-methylbut-3-en-1-yl diphosphate (IPP) to its highly electrophilic isomer, prenyl diphosphate (DMAPP). This is a crucial activation step in the biosynthesis of isoprenoids, as these two compounds are the substrates for successive reactions that result in the synthesis of (2E,6E)-farnesyl diphosphate and, ultimately, cholesterol. There are two isozymes in humans, one encoded by HS00895 [PMID 8188698], and the other encoded by HS07522. The later enzyme is expressed only in skeletal muscle [PMID 14629038, 17202134]. Both enzymes are located in the peroxisome [PMID 17202134]. Expression constructs of human IDI2 in Saccharomyces cerevisiae were able to complement isomerase function in an idi1-deficient yeast strain. The enzyme was partially purified and characterized [PMID 17202134].
   enzyme: isopentenyl-diphosphate delta-isomerase, encoded by IDI1; activated by Mg2+ (allosteric); located in peroxisome; evidence: experimental, PMID 8806705. Note: HS00895 encodes a peroxisomally-localized enzyme that catalyzes the interconversion of 3-methylbut-3-en-1-yl diphosphate (IPP) to its highly electrophilic isomer, prenyl diphosphate (DMAPP). This is a crucial activation step in the biosynthesis of isoprenoids, as these two compounds are the substrates for successive reactions that result in the synthesis of (2E,6E)-farnesyl diphosphate and, ultimately, cholesterol. There are two isozymes in humans, encoded by HS00895 [PMID 8188698] and HS07522 [PMID 14629038, 17202134]. Both enzymes are located in the peroxisome [PMID 17202134]. The HS00895 gene was cloned, overproduced in Escherichia coli and purified to > 90% homogeneity [PMID 8806705]. The recombinant protein catalyzed the isomerization of IPP to DMAPP and was maximally active at pH 7.0 in the presence of Mg2+. The crystal structure of the enzyme was obtained at 1.7 Å resolution, and the complex structure with its native substrate was obtained at 1.9 Å resolution [PMID 17250851]. The enzyme is monomeric. It has been shown in peroxisomal deficiency diseases such as Zellweger syndrome and neonatal adrenoleukodystrophy that there is reduction in IPP isomerase activity.
8. isopentenyl diphosphate + dimethylallyl diphosphate => diphosphate + geranyl diphosphate (EC 2.5.1.1)
   enzyme: dimethylallyltransferase, encoded by GGPS1; evidence: experimental, PMID 16698791. Note: geranylgeranyl diphosphate synthase predominantly catalyzes the synthesis of geranylgeranyl diphosphate (GGPP) from (2E,6E)-farnesyl diphosphate and 3-methylbut-3-en-1-yl diphosphate, although it can utilize prenyl diphosphate or geranyl diphosphate as alternate allylic substrates. GGPP is an important molecule that is involved in post-translational modification for various proteins involved in cell signaling pathways, and the regulation of cell apoptosis [PMID 10026212, 18726356]. The HS07859 gene has been isolated and sequenced several times [PMID 9741684, 10026212, 10101267, 18726356]. The gene was expressed in E. coli, and the protein was initially reported to form a homooctameric complex of 280 kDa [PMID 10026212]. However, following purification and crystalization it was shown that the protein actually forms a propeller-bladed hexameric molecule, made of three homodimers [PMID 16698791]. The enzyme is inhibited by nitrogen-containing bisphosphonates (N-BPs) [PMID 18800762].
   enzyme: dimethylallyltransferase, gene not recorded (protein farnesyl pyrophosphate synthetase FPP synthetase FPS farnesyl diphosphate synthetase)
   enzyme: dimethylallyltransferase, encoded by FDPS; cofactors: Mg2+; evidence: experimental, PMID 7295734. Note: E-farnesyl diphosphate synthase is a key enzyme in isoprenoid biosynthesis. The enzyme is multifunctional and contains a dimethylallyltransferase domain and a geranyltranstransferase domain. The first domain catalyzes the formation of geranyl diphosphate from 3-methylbut-3-en-1-yl diphosphate and prenyl diphosphate, while the second domain catalyzes the addition of 3-methylbut-3-en-1-yl diphosphate to form (2E,6E)-farnesyl diphosphate. The human HS08528 gene was cloned and expressed in Escherichia coli [PMID 2690933, 1968462]. The enzyme has been purified to homogeneity and found to be a homodimer [PMID 7295734]. It contains two sets of substrate binding sites for an prenyl diphosphate and 3-methylbut-3-en-1-yl diphosphate per homodimer.[PMID 15827605]. The enzyme has been localized in the cytosol, mitochondria, peroxisomes and chloroplasts (see [PMID 15827605] and references therein).
9. geranyl diphosphate + isopentenyl diphosphate => diphosphate + (2E,6E)-farnesyl diphosphate (EC 2.5.1.10)
   enzyme: ω,E,E-farnesyl diphosphate synthase, encoded by GGPS1; evidence: experimental, PMID 16698791. Note: geranylgeranyl diphosphate synthase predominantly catalyzes the synthesis of geranylgeranyl diphosphate (GGPP) from (2E,6E)-farnesyl diphosphate and 3-methylbut-3-en-1-yl diphosphate, although it can utilize prenyl diphosphate or geranyl diphosphate as alternate allylic substrates. GGPP is an important molecule that is involved in post-translational modification for various proteins involved in cell signaling pathways, and the regulation of cell apoptosis [PMID 10026212, 18726356]. The HS07859 gene has been isolated and sequenced several times [PMID 9741684, 10026212, 10101267, 18726356]. The gene was expressed in E. coli, and the protein was initially reported to form a homooctameric complex of 280 kDa [PMID 10026212]. However, following purification and crystalization it was shown that the protein actually forms a propeller-bladed hexameric molecule, made of three homodimers [PMID 16698791]. The enzyme is inhibited by nitrogen-containing bisphosphonates (N-BPs) [PMID 18800762].
   enzyme: geranyltranstransferase, gene not recorded (protein farnesyl pyrophosphate synthetase FPP synthetase FPS farnesyl diphosphate synthetase)
   enzyme: ω,E,E-farnesyl diphosphate synthase, encoded by FDPS; cofactors: Mg2+; evidence: experimental, PMID 7295734. Note: E-farnesyl diphosphate synthase is a key enzyme in isoprenoid biosynthesis. The enzyme is multifunctional and contains a dimethylallyltransferase domain and a geranyltranstransferase domain. The first domain catalyzes the formation of geranyl diphosphate from 3-methylbut-3-en-1-yl diphosphate and prenyl diphosphate, while the second domain catalyzes the addition of 3-methylbut-3-en-1-yl diphosphate to form (2E,6E)-farnesyl diphosphate. The human HS08528 gene was cloned and expressed in Escherichia coli [PMID 2690933, 1968462]. The enzyme has been purified to homogeneity and found to be a homodimer [PMID 7295734]. It contains two sets of substrate binding sites for an prenyl diphosphate and 3-methylbut-3-en-1-yl diphosphate per homodimer.[PMID 15827605]. The enzyme has been localized in the cytosol, mitochondria, peroxisomes and chloroplasts (see [PMID 15827605] and references therein).
10. isopentenyl diphosphate + (2E,6E)-farnesyl diphosphate => diphosphate + all-trans-geranyl-geranyl diphosphate (EC 2.5.1.29)
   enzyme: Farnesyltranstransferase, encoded by GGPS1; evidence: PMID 10101267, 10026212, 9741684. Note: Geranylgeranyl diphosphate synthase 1; involved in C20-prenylated protein synthesis. Summary: Geranylgeranyl diphosphate (GGPP) synthase (GGPS) catalyzes the synthesis of GGPP, an important molecule responsible for the C20-prenylation of protein and for the regulation of a nuclear hormone receptor.[supplied by OMIM] [PMID 11125071]
   enzyme: farnesyltranstransferase, encoded by GGPS1; evidence: experimental, PMID 16698791. Note: geranylgeranyl diphosphate synthase predominantly catalyzes the synthesis of geranylgeranyl diphosphate (GGPP) from (2E,6E)-farnesyl diphosphate and 3-methylbut-3-en-1-yl diphosphate, although it can utilize prenyl diphosphate or geranyl diphosphate as alternate allylic substrates. GGPP is an important molecule that is involved in post-translational modification for various proteins involved in cell signaling pathways, and the regulation of cell apoptosis [PMID 10026212, 18726356]. The HS07859 gene has been isolated and sequenced several times [PMID 9741684, 10026212, 10101267, 18726356]. The gene was expressed in E. coli, and the protein was initially reported to form a homooctameric complex of 280 kDa [PMID 10026212]. However, following purification and crystalization it was shown that the protein actually forms a propeller-bladed hexameric molecule, made of three homodimers [PMID 16698791]. The enzyme is inhibited by nitrogen-containing bisphosphonates (N-BPs) [PMID 18800762].

Genes (13): HADHB, ACAT1, ACAT2, HMGCS2, HMGCS1, HMGCR, MVK, PMVK, MVD, IDI2, IDI1, GGPS1, FDPS

This is the pathway superpathway of geranylgeranyldiphosphate biosynthesis I (via mevalonate)

Identifier: PWY-5910
Synonyms: GGPP biosynthesis
Pathway class: Diterpenoid Biosynthesis; Geranylgeranyl Diphosphate Biosynthesis
Evidence: computational
